UDP-N-acetyl-alpha-D-glucosamine biosynthesis in Manihot esculenta

Class: Nucleotide-sugar biosynthesis. Proteins placed by automatic annotation (unreviewed entries).

Sub-pathway: N-acetyl-alpha-D-glucosamine 1-phosphate from alpha-D-glucosamine 6-phosphate (route I)
Step 1 of 2: glucosamine-phosphate N-acetyltransferase (EC 2.3.1.4). Genes: MANES_08G025300v8 (A0A2C9VD16)
  D-glucosamine 6-phosphate + acetyl-CoA = N-acetyl-D-glucosamine 6-phosphate + CoA + H(+) [RHEA:10292]
Step 2 of 2: phosphoacetylglucosamine mutase (EC 5.4.2.3). Genes: MANES_15G172800v8 (A0A2C9UGJ7)
  N-acetyl-alpha-D-glucosamine 1-phosphate = N-acetyl-D-glucosamine 6-phosphate [RHEA:23804]

Not placed at a step:
Other members. Genes: MANES_10G004400v8 (A0A2C9V222)
